RNA polymerase in Fibrobacter succinogenes sub succinogenes S85

Genome GCF_000024665.1 (Other_Bacteria); 6 of 16 orthologous groups present.

- RpoA, DNA-directed RNA polymerase, alpha subunit/40 kD subunit (COG0202): FISUC_RS06965 (WP_015732009.1, 324 aa)
- RpoB, DNA-directed RNA polymerase, beta subunit/140 kD subunit (COG0085): FISUC_RS06325 (WP_014545987.1, 1429 aa)
- RpoC, DNA-directed RNA polymerase, beta' subunit/160 kD subunit (COG0086): FISUC_RS05015 (WP_014545742.1, 1437 aa), FISUC_RS06320 (WP_014545986.1, 1478 aa)
- RpoD, DNA-directed RNA polymerase, sigma subunit (sigma70/sigma32) (COG0568): FISUC_RS03505 (WP_014545470.1, 270 aa), FISUC_RS04255 (WP_014545601.1, 283 aa), FISUC_RS08370 (WP_014546346.1, 376 aa), FISUC_RS09795 (WP_014546613.1, 282 aa)
- RpoE, DNA-directed RNA polymerase specialized sigma subunit, sigma24 family (COG1595): FISUC_RS04565 (WP_014545658.1, 167 aa), FISUC_RS05835 (WP_014545893.1, 181 aa), FISUC_RS07595 (WP_157747946.1, 204 aa)
- RpoN, DNA-directed RNA polymerase specialized sigma subunit, sigma54 homolog (COG1508): FISUC_RS06160 (WP_014545958.1, 543 aa)
Not found in this genome: RpoE (COG3343), RpoEps (COG5503), RpoF (COG1460), RpoZ (COG1758), FliA (COG1191), RPB5 (COG2012), RPB7 (COG1095), RPB9 (COG1594), RPB11 (COG1761), RPC10 (COG1996)
